Hydrolases: acting on peptide bonds (peptidases) (EC 3.4) in the metabolic network seed_Seed243274_1 of Thermotoga maritima (strain ATCC 43589 / DSM 3109 / JCM 10099 / NBRC 100826 / MSB8)

- RXN0-6974.c (rxn12635): glycyl-L-methionine + H2O <=> glycine + L-methionine [cytoplasm]. Genes: peg.1462 or peg.42. EC 3.4.13.18
- RXN0-6976.c (rxn12639): L-alanine + L-glutamine <=> L-alanyl-L-glutamine + H2O [cytoplasm]. Genes: peg.1462 or peg.42. EC 3.4.13.18
- RXN0-6977.c (rxn12641): L-alanine + glycine <=> L-alanylglycine + H2O [cytoplasm]. Genes: peg.1462 or peg.42. EC 3.4.11.1, 3.4.11.2, 3.4.13.18, 3.4.13.19
- RXN0-6978.c (rxn12642): L-alanine + L-histidine <=> L-alanyl-L-histidine + H2O [cytoplasm]. Genes: peg.1462 or peg.42. EC 3.4.13.18
- RXN0-6983.c (rxn12646): glycyl-L-glutamine + H2O <=> glycine + L-glutamine [cytoplasm]. Genes: peg.1462 or peg.42. EC 3.4.13.18
- Gly-Cys aminopeptidase (rxn12844): glycine + L-cysteine <=> Gly-Cys + H2O [cytoplasm]. Genes: peg.1462 or peg.42. EC 3.4.11.2
- Gly-Try aminopeptidase (rxn12847): L-tyrosine + glycine <=> Gly-Tyr + H2O [cytoplasm]. Genes: peg.1462 or peg.42. EC 3.4.11.2
- Gly-Phe aminopeptidase (rxn12846): glycine + L-phenylalanine <=> Gly-Phe + H2O [cytoplasm]. Genes: peg.1462 or peg.42. EC 3.4.11.2
- RXN0-6975.c (rxn12633): L-alanine + L-aspartate <=> L-alanyl-L-aspartate + H2O [cytoplasm]. Genes: peg.1462 or peg.42. EC 3.4.13.18
- RXN0-6979.c (rxn12643): L-alanine + L-leucine <=> L-alanyl-L-leucine + H2O [cytoplasm]. Genes: peg.1462 or peg.42. EC 3.4.13.18
- RXN0-6987.c (rxn12637): L-aspartate + glycine <=> glycyl-L-aspartate + H2O [cytoplasm]. Genes: peg.1462 or peg.42. EC 3.4.13.18
- Gly-Leu aminopeptidase (rxn12845): L-leucine + glycine <=> glycyl-L-leucine + H2O [cytoplasm]. Genes: peg.1462 or peg.42. EC 3.4.11.2
- L-cysteinylglycine dipeptidase (rxn00650): L-cysteinylglycine + H2O <=> glycine + L-cysteine [cytoplasm]. Genes: peg.1462 or peg.42. EC 3.4.11.1, 3.4.11.2, 3.4.11.23, 3.4.13.18
